Organism: Solanum tuberosum
Source: MapMan bin assignment (Mercator4 v7, UniTato)

Genes assigned to this bin (3):
- Soltu.DM.02G032090
- Soltu.DM.03G008500
- Soltu.DM.03G008510

MapMan bin: 27 > 6 > 1 > 3 > 3
Identifier: 27.6.1.3.3
Parent bin: Multi-process regulation > phosphoinositide signalling > inositol phosphate homeostasis > inositol hexakisphosphate metabolism
